Organism: Tomitella fengzijianii HY188, genome GCF_007559025.1 (Actinomycetota); 20 of 21 orthologous groups of one pathway present.

- RpsA, Ribosomal protein S1 (COG0539): FO059_RS11350 (WP_143908856.1, 494 aa)
- RpsB, Ribosomal protein S2 (COG0052): FO059_RS10600 (WP_143908634.1, 303 aa)
- RpsC, Ribosomal protein S3 (COG0092): FO059_RS03795 (WP_143906487.1, 262 aa)
- RpsD, Ribosomal protein S4 or related protein (COG0522): FO059_RS03910 (WP_143906532.1, 201 aa)
- RpsE, Ribosomal protein S5 (COG0098): FO059_RS03850 (WP_143906508.1, 217 aa)
- RpsF, Ribosomal protein S6 (COG0360): FO059_RS17635 (WP_143910235.1, 95 aa)
- RpsG, Ribosomal protein S7 (COG0049): FO059_RS03585 (WP_143906423.1, 156 aa)
- RpsH, Ribosomal protein S8 (COG0096): FO059_RS03835 (WP_143906501.1, 132 aa)
- RpsI, Ribosomal protein S9 (COG0103): FO059_RS03940 (WP_233267070.1, 165 aa)
- RpsJ, Ribosomal protein S10 (COG0051): FO059_RS03760 (WP_003938093.1, 101 aa)
- RpsK, Ribosomal protein S11 (COG0100): FO059_RS03905 (WP_143906530.1, 135 aa)
- RpsL, Ribosomal protein S12 (COG0048): FO059_RS03580 (WP_143906421.1, 124 aa)
- RpsM, Ribosomal protein S13 (COG0099): FO059_RS03900 (WP_143906528.1, 124 aa)
- RpsN, Ribosomal protein S14 (COG0199): FO059_RS03830 (WP_143906499.1, 61 aa)
- RpsO, Ribosomal protein S15P/S13E (COG0184): FO059_RS10415 (WP_143908573.1, 89 aa)
- RpsP, Ribosomal protein S16 (COG0228): FO059_RS10670 (WP_143908656.1, 151 aa)
- RpsQ, Ribosomal protein S17 (COG0186): FO059_RS03810 (WP_143906491.1, 103 aa)
- RpsR, Ribosomal protein S18 (COG0238): FO059_RS06390 (WP_143907309.1, 88 aa), FO059_RS17625 (WP_143910233.1, 84 aa)
- RpsS, Ribosomal protein S19 (COG0185): FO059_RS03785 (WP_143906485.1, 93 aa)
- RpsT, Ribosomal protein S20 (COG0268): FO059_RS12775 (WP_143909302.1, 88 aa)
Not found in this genome: RpsU (COG0828)

Pathway or system: Ribosome 30S subunit.
